Methionine and cysteine metabolism in Staphylococcus epidermidis NIHLM039
Subsystem of AGORA2 Staphylococcus epidermidis NIHLM039, a genome-scale metabolic model of Staphylococcus epidermidis NIHLM039, version 2.01. It holds 24 reactions and 33 genes.

1. Methyltransferase, EC 2.1.1.-
   5 Methyltetrahydropteroyltri L glutamate + S-Adenosyl-L-homocysteine + H+ <=> S-Adenosyl-L-methionine + Tetrahydropteroyltri L glutamate  (cytosol)
   Genes: HMPREF9985_RS00575 or WP_002470462.1

2. S-adenosyl-L-methionine:S-adenosyl-L-methionine 3-amino-3-carboxypropyltransferase
   3 S-Adenosyl-L-methionine <=> 3 5-Methylthioadenosine + 4 H+ + Nicotianamine  (cytosol)
   Genes: cysK or HMPREF9985_RS11350 or EQW00_RS11645

3. Adenosylhomocysteinase, EC 3.3.1.1
   S-Adenosyl-L-homocysteine + H2O <=> Adenosine + L-homocysteine  (cytosol)
   Genes: EQW00_RS04715

4. Cystathionine Beta-Synthase, EC 4.2.1.22
   L-homocysteine + L-serine => L-cystathionine + H2O  (cytosol)
   Genes: 979209.3.2330_8.peg or 979209.3.90_5.peg

5. Cystathionine G-Lyase, EC 4.4.1.1
   L-cystathionine + H2O => 2-Oxobutanoate + L-cysteine + Ammonium  (cytosol)
   Genes: HMPREF9985_RS00340

6. O-succinylhomoserine lyase (elimination), reversible, EC 4.2.99.9
   H2O + O-Succinyl-L-homoserine <=> 2-Oxobutanoate + H+ + Ammonium + Succinate  (cytosol)
   Genes: HMPREF9985_RS00560 or EQW00_RS11640 or WP_001831348.1

7. O-succinylhomoserine lyase reversible, EC 4.2.99.9
   L-cysteine + O-Succinyl-L-homoserine <=> L-cystathionine + H+ + Succinate  (cytosol)
   Genes: WP_001831348.1 or EQW00_RS11640 or HMPREF9985_RS00560

8. cystathionine b-lyase, EC 4.4.1.8
   L-cystathionine + H2O => L-homocysteine + Ammonium + Pyruvate  (cytosol)
   Genes: 979209.3.2280_18.peg

9. 5 methyltetrahydropteroyltriglutamate homocysteine S methyltransferase, EC 2.1.1.14
   5 Methyltetrahydropteroyltri L glutamate + L-homocysteine => L-methionine + Tetrahydropteroyltri L glutamate  (cytosol)
   Genes: 979209.3.2278_18.peg

10. Methionine Adenosyltransferase, EC 2.5.1.6
   ATP + H2O + L-methionine => S-Adenosyl-L-methionine + phosphate + Diphosphate  (cytosol)
   Genes: HMPREF9985_RS09605

11. L-methionine-S-oxide reductase, reversible, EC 1.8.4.13, 1.8.4.14
   L-Methionine Sulfoxide + Reduced thioredoxin <=> H2O + L-methionine + Oxidized thioredoxin  (cytosol)
   Genes: HMPREF9985_RS08010 or HMPREF9985_RS01770

12. cysteine synthase (Thiosulfate), EC 2.5.1.47
   O-Acetyl-L-serine + Reduced thioredoxin + thiosulfate(2-) <=> Acetate + L-cysteine + H+ + Sulfite + Oxidized thioredoxin  (cytosol)
   Genes: HMPREF9985_RS11350 or EQW00_RS11645 or cysK

13. Cysteine Desulfhydrase, EC 4.4.1.1
   L-cysteine + H2O => Hydrogen sulfide + Ammonium + Pyruvate  (cytosol)
   Genes: HMPREF9985_RS00340 or (HMPREF9985_RS00565 or WP_002499194.1)

14. cysteine synthase, EC 2.5.1.47
   O-Acetyl-L-serine + Hydrogen sulfide => Acetate + L-cysteine + H+  (cytosol)
   Genes: 979209.3.2330_8.peg or 979209.3.90_5.peg

15. O-Acetyl-L-homoserine succinate-lyase (adding cysteine), EC 2.5.1.48
   O-Acetyl-L-homoserine + L-cysteine => Acetate + L-cystathionine + H+  (cytosol)
   Genes: 979209.3.2281.peg

16. 3-Mercaptopyruvate:Cyanide Sulfurtransferase, EC 2.8.1.2
   3-mercaptopyruvate + Sulfite => Pyruvate + thiosulfate(2-)  (cytosol)
   Genes: HMPREF9985_RS01465

17. S-adenosylhomocysteine nucleosidase reversible, EC 3.2.2.9
   S-Adenosyl-L-homocysteine + H2O <=> Adenine + S-Ribosyl-L-homocysteine  (cytosol)
   Genes: HMPREF9985_RS08795 and HMPREF9985_RS08795

18. S-ribosylhomocysteine cleavage enzyme, EC 4.4.1.21
   S-Ribosyl-L-homocysteine => 4,5-dihydroxy-2,3-pentanedione + L-homocysteine  (cytosol)
   Genes: HMPREF9985_RS10125 or WP_002470675.1

19. homoserine O-trans-acetylase, EC 2.3.1.31
   Acetyl-CoA + L-homoserine <=> O-Acetyl-L-homoserine + CoA  (cytosol)
   Genes: 979209.3.2223.peg

20. 3-Mercaptolactate:NAD+ Oxidoreductase, EC 1.1.1.27
   3-Mercaptolactate + NAD+ <=> H+ + 3-mercaptopyruvate + NADH  (cytosol)
   Genes: EQW00_RS01975 or HMPREF9985_RS02255

21. 3-Mercaptopyruvate Sulfurtransferase, EC 2.8.1.2
   hydrogen cyanide + 3-mercaptopyruvate => H+ + Pyruvate + thiocyanate  (cytosol)
   Genes: HMPREF9985_RS01465

22. RE3009C
   Phosphoadenosine phosphosulfate + Reduced thioredoxin => 2 H+ + adenosine 3,5-bismonophosphate(4-) + Sulfite + Oxidized thioredoxin  (cytosol)
   Genes: HMPREF9985_RS02090 and HMPREF9985_RS02090

23. Serine acetyltransferase (EC 2.3.1.30)
   Acetyl-CoA + L-serine => O-Acetyl-L-serine + CoA  (cytosol)
   Genes: 979209.3.1533_1.peg or 979209.3.765_3.peg

24. L-Serine Ammonia-Lyase Ec:4.3.1.17
   L-serine => Ammonium + Pyruvate  (cytosol)
   Genes: WP_001832363.1 or (HMPREF9985_RS02555 and HMPREF9985_RS02560)

Genes: HMPREF9985_RS00575, WP_002470462.1, EQW00_RS04715, HMPREF9985_RS08795, cysK, HMPREF9985_RS11350, EQW00_RS11645, HMPREF9985_RS00340, HMPREF9985_RS00565, WP_002499194.1, 979209.3.2330_8.peg, 979209.3.90_5.peg, 979209.3.2280_18.peg, HMPREF9985_RS01465, 979209.3.2223.peg, EQW00_RS01975, HMPREF9985_RS02255, HMPREF9985_RS09605, 979209.3.2281.peg, HMPREF9985_RS08010, HMPREF9985_RS01770, 979209.3.2278_18.peg, HMPREF9985_RS02090, HMPREF9985_RS10125, WP_002470675.1, 979209.3.1533_1.peg, 979209.3.765_3.peg, WP_001831348.1, EQW00_RS11640, HMPREF9985_RS00560, WP_001832363.1, HMPREF9985_RS02555, HMPREF9985_RS02560